Histidine metabolism - Tenacibaculum maritimum
KEGG pathway tmar00340
Organism: Tenacibaculum maritimum (Prokaryotes > Bacteria > Bacteroidota > Tenacibaculum)
The steps and any description are KEGG's general ones. This genome's genes are matched to them by orthology.
Class: Metabolism > Amino acid metabolism

## Histidine biosynthesis, PRPP => histidine (module M00026, complete in this genome)
Step 1: 5-Phospho-alpha-D-ribose 1-diphosphate <=> 1-(5-Phospho-D-ribosyl)-ATP. 1-(5-Phospho-D-ribosyl)-ATP + Diphosphate <=> ATP + 5-Phospho-alpha-D-ribose 1-diphosphate (R01071, EC 2.4.2.17). Catalysed by ATP phosphoribosyltransferase: hisG (MARIT_1515).
Step 2: 1-(5-Phospho-D-ribosyl)-ATP => Phosphoribosyl-AMP. 1-(5-Phospho-D-ribosyl)-ATP + H2O <=> Phosphoribosyl-AMP + Diphosphate (R04035, EC 3.6.1.31). Catalysed by phosphoribosyl-AMP cyclohydrolase / phosphoribosyl-ATP pyrophosphohydrolase: hisI (MARIT_1522).
Step 3: Phosphoribosyl-AMP => 5-(5-Phospho-D-ribosylaminoformimino)-1-(5-phosphoribosyl)-imidazole-4-carboxamide. Phosphoribosyl-AMP + H2O <=> 5-(5-Phospho-D-ribosylaminoformimino)-1-(5-phosphoribosyl)-imidazole-4-carboxamide (R04037, EC 3.5.4.19). Catalysed by phosphoribosyl-AMP cyclohydrolase / phosphoribosyl-ATP pyrophosphohydrolase: hisI.
Step 4: 5-(5-Phospho-D-ribosylaminoformimino)-1-(5-phosphoribosyl)-imidazole-4-carboxamide <=> N-(5'-Phospho-D-1'-ribulosylformimino)-5-amino-1-(5''-phospho-D-ribosyl)-4-imidazolecarboxamide (R04640, EC 5.3.1.16). Catalysed by phosphoribosylformimino-5-aminoimidazole carboxamide ribotide isomerase: hisA (MARIT_1520).
Step 5: N-(5'-Phospho-D-1'-ribulosylformimino)-5-amino-1-(5''-phospho-D-ribosyl)-4-imidazolecarboxamide => D-erythro-1-(Imidazol-4-yl)glycerol 3-phosphate. N-(5'-Phospho-D-1'-ribulosylformimino)-5-amino-1-(5''-phospho-D-ribosyl)-4-imidazolecarboxamide + L-Glutamine <=> D-erythro-1-(Imidazol-4-yl)glycerol 3-phosphate + 1-(5'-Phosphoribosyl)-5-amino-4-imidazolecarboxamide + L-Glutamate (R04558, EC 4.3.2.10). Catalysed by imidazole glycerol-phosphate synthase subunit HisF: hisF (MARIT_1521); imidazole glycerol-phosphate synthase subunit HisH: hisH (MARIT_1519).
Step 6: D-erythro-1-(Imidazol-4-yl)glycerol 3-phosphate => 3-(Imidazol-4-yl)-2-oxopropyl phosphate. D-erythro-1-(Imidazol-4-yl)glycerol 3-phosphate <=> 3-(Imidazol-4-yl)-2-oxopropyl phosphate + H2O (R03457, EC 4.2.1.19). Catalysed by imidazoleglycerol-phosphate dehydratase / histidinol-phosphatase: hisB (MARIT_1518).
Step 7: 3-(Imidazol-4-yl)-2-oxopropyl phosphate <=> L-Histidinol phosphate. L-Histidinol phosphate + 2-Oxoglutarate <=> 3-(Imidazol-4-yl)-2-oxopropyl phosphate + L-Glutamate (R03243, EC 2.6.1.9). Catalysed by histidinol-phosphate aminotransferase: hisC (MARIT_1517).
Step 8: L-Histidinol phosphate => L-Histidinol. L-Histidinol phosphate + H2O <=> L-Histidinol + Orthophosphate (R03013, EC 3.1.3.15). Catalysed by imidazoleglycerol-phosphate dehydratase / histidinol-phosphatase: hisB.
Step 9: L-Histidinol => L-Histidinal. L-Histidinol + NAD+ <=> L-Histidinal + NADH + H+ (R03012, EC 1.1.1.23). Catalysed by histidinol dehydrogenase: hisD (MARIT_1516).
Step 10: L-Histidinal => L-Histidine. L-Histidinal + H2O + NAD+ <=> L-Histidine + NADH + H+ (R01163, EC 1.1.1.23). Catalysed by histidinol dehydrogenase: hisD.

## Histidine degradation, histidine => N-formiminoglutamate => glutamate (module M00045, complete in this genome)
Step 1: L-Histidine => Urocanate. L-Histidine <=> Urocanate + Ammonia (R01168, EC 4.3.1.3). Catalysed by histidine ammonia-lyase: hutH (MARIT_1297).
Step 2: Urocanate => 4-Imidazolone-5-propanoate. 4-Imidazolone-5-propanoate <=> Urocanate + H2O (R02914, EC 4.2.1.49). Catalysed by urocanate hydratase: hutU (MARIT_1298).
Step 3: 4-Imidazolone-5-propanoate => N-Formimino-L-glutamate. 4-Imidazolone-5-propanoate + H2O <=> N-Formimino-L-glutamate (R02288, EC 3.5.2.7). Catalysed by imidazolonepropionase: hutI (MARIT_1854).
Step 4: N-Formimino-L-glutamate => N-Formyl-L-glutamate. Reaction R02286. No gene is listed for this step.
Step 5: N-Formyl-L-glutamate => L-Glutamate. Reaction R00525. No gene is listed for this step.
Alternative to steps 4-5: N-Formimino-L-glutamate => L-Glutamate. N-Formimino-L-glutamate + H2O <=> L-Glutamate + Formamide (R02285, EC 3.5.3.8). Catalysed by formiminoglutamase: MARIT_1855, MARIT_0753.

## Further reactions
L-Histidine => Hercynine. L-Histidine + 3 S-Adenosyl-L-methionine + H+ <=> Hercynine + 3 S-Adenosyl-L-homocysteine (R01169, EC 2.1.1.44). Catalysed by L-histidine Nalpha-methyltransferase: MARIT_2027.
Imidazole-4-acetaldehyde => Imidazole-4-acetate. Imidazole-4-acetaldehyde + NAD+ + H2O <=> Imidazole-4-acetate + NADH + H+ (R04065, EC 1.2.1.3). Catalysed by aldehyde dehydrogenase (NAD+): aldH (MARIT_0525).
L-Histidine => Histamine. L-Histidine <=> Histamine + CO2 (R01167, EC 4.1.1.22). Catalysed by histidine decarboxylase: hdc (MARIT_0983).

## Modules complete in this genome
Histidine biosynthesis, PRPP => histidine (M00026)
Histidine degradation, histidine => N-formiminoglutamate => glutamate (M00045)
